Chlorella Ohadii GEM (fayazsoleymani/c_ohadii_GEM): pyrimidine deoxyribonucleotides de novo biosynthesis IV
Organism: Chlorella ohadii
4 reactions and 8 genes.

1. MTR kinase;5'-methylthioribose kinase (5-METHYLTHIORIBOSE-KINASE-RXN), EC 2.7.1.100
   5-(methylsulfanyl)-alpha-D-ribose + ATP => S-methyl-5-thio-alpha-D-ribose 1-phosphate + H+ + ADP  (cytoplasm)
   Genes: KAI7845849.1

2. C36-phenolphthiodiolenone A reductase (RXN-17304)
   C36-phenolphthiodiolenone A + H+ + NADPH => C36-phenolphthiodiolone A + NADP+  (mitochondrion)
   Genes: KAI7842589.1

3. 5-carboxymethylaminomethyluridine-tRNA synthase (RXN-18710)
   Acceptor + glycine + GTP + METHYLENE-THF-GLU-N + H2O + tRNA-2-thiouridine34 => DIHYDROFOLATE-GLU-N + Donor-H2 + GDP + tRNA-containing-5-CarbMeAminome-2-ThioU + phosphate + 2 H+  (cytoplasm)
   Genes: KAI7840665.1 or KAI7843456.1 or KAI7843457.1

4. ubiquitin-activating enzyme;ubiquitin:[E1 ubiquitin-activating enzyme] ligase;NEDD8-activating enzyme E1 catalytic subunit (UBIQUITIN--PROTEIN-LIGASE-RXN), EC 6.2.1.45
   Ubiquitin-C-Terminal-Glycine + Ubiquitin-activating-protein-E1-L-cys + ATP => AMP + diphosphate + S-ubiquitinyl-UAP-E1-L-cysteine  (cytoplasm)
   Genes: KAI7835774.1 or KAI7836785.1 or KAI7841014.1

Genes: KAI7845849.1, KAI7842589.1, KAI7840665.1, KAI7843456.1, KAI7843457.1, KAI7835774.1, KAI7836785.1, KAI7841014.1